One subsystem of AGORA2 Bacteroides thetaiotaomicron ERR2221274, a genome-scale metabolic model of Bacteroides thetaiotaomicron ERR2221274, version 2.01: 13 reactions and 16 genes.

reaction | equation | compartment | EC | gene rule | PMID
Malic Enzyme (NADP) | L-malate + NADP+ => CO2 + NADPH + Pyruvate | cytosol | 1.1.1.40 | ERR2221274.contigs.RAST.CDS.2545 | -
D-Lactate Dehydrogenase | D-lactate + NAD+ <=> H+ + NADH + Pyruvate | cytosol | 1.1.1.28 | ERR2221274.contigs.RAST.CDS.1051 | -
pyruvate formate lyase | CoA + Pyruvate => Acetyl-CoA + Formate | cytosol | 2.3.1.54 | (ERR2221274.contigs.RAST.CDS.782 or ERR2221274.contigs.RAST.CDS.3066) or (ERR2221274.contigs.RAST.CDS.781 or ERR2221274.contigs.RAST.CDS.3065 or ERR2221274.contigs.RAST.CDS.1956) | -
Acetyl-CoA:carbon-dioxide ligase (ADP-forming) | Acetyl-CoA + Carboxybiotin-carboxyl-carrier protein => Holocarboxylase (biotin covalent bound to Lys residue of apoC) + Malonyl-CoA | cytosol | 6.4.1.2 | (ERR2221274.contigs.RAST.CDS.3789 or ERR2221274.contigs.RAST.CDS.2565) and (ERR2221274.contigs.RAST.CDS.3789 or ERR2221274.contigs.RAST.CDS.2565) | -
Pyruvate-flavodoxin oxidoreductase (EC 1.2.7.-) | Acetyl-CoA + CO2 + Reduced ferredoxin <=> CoA + Oxidized ferredoxin + H+ + Pyruvate | cytosol | 1.2.7.1 | ERR2221274.contigs.RAST.CDS.1925 | -
pyruvate oxidase | H2O + Pyruvate + Ubiquinone-8 => Acetate + CO2 + Ubiquinol-8 | cytosol | 1.2.2.2 | ERR2221274.contigs.RAST.CDS.1847 | -
acetate kinase | Acetate + ATP <=> Acetyl phosphate + ADP | cytosol | 2.7.2.1 | ERR2221274.contigs.RAST.CDS.5004 | -
phosphotransacetylase | Acetyl-CoA + phosphate <=> Acetyl phosphate + CoA | cytosol | 2.3.1.8 | ERR2221274.contigs.RAST.CDS.5003 | -
Methylglyoxal Synthase | Dihydroxyacetone phosphate => methylglyoxal + phosphate | cytosol | 4.2.3.3 | ERR2221274.contigs.RAST.CDS.5430 | -
Lactoylglutathione Lyase | Reduced glutathione + methylglyoxal => (R)-S-lactoylglutathionate(1-) | cytosol | 4.4.1.5 | ERR2221274.contigs.RAST.CDS.1046 | -
Hydroxyacylglutathione Hydrolase | H2O + (R)-S-lactoylglutathionate(1-) => Reduced glutathione + H+ + D-lactate | cytosol | 3.1.2.6 | ERR2221274.contigs.RAST.CDS.549 | -
D-Lactate dehydrogenase irreversible | 2 Ferricytochrome c + D-lactate => 2 Ferrocytochrome C + 2 H+ + Pyruvate | cytosol | 1.1.2.4, 1.1.2.5 | ERR2221274.contigs.RAST.CDS.1051 | -
D-lactate dehydrogenase | D-lactate + Ubiquinone-8 => Pyruvate + Ubiquinol-8 | cytosol | 1.1.2.4 | ERR2221274.contigs.RAST.CDS.1051 | -

Subsystem: Pyruvate metabolism